Phosphatidylcholine biosynthesis in Fusarium pseudocircinatum

Class: Phospholipid metabolism. Proteins placed by automatic annotation (unreviewed entries).

Member: phosphatidylethanolamine N-methyltransferase (EC 2.1.1.17). Genes: FPCIR_12107 (A0A8H5NUJ3)
  a 1,2-diacyl-sn-glycero-3-phosphoethanolamine + S-adenosyl-L-methionine = a 1,2-diacyl-sn-glycero-3-phospho-N-methylethanolamine + S-adenosyl-L-homocysteine + H(+) [RHEA:11164]
Member: phosphatidyl-N-methylethanolamine N-methyltransferase (EC 2.1.1.71). Genes: FPCIR_6647 (A0A8H5LB86)
  a 1,2-diacyl-sn-glycero-3-phospho-N-methylethanolamine + S-adenosyl-L-methionine = a 1,2-diacyl-sn-glycero-3-phospho-N,N-dimethylethanolamine + S-adenosyl-L-homocysteine + H(+) [RHEA:32735]
  a 1,2-diacyl-sn-glycero-3-phospho-N,N-dimethylethanolamine + S-adenosyl-L-methionine = a 1,2-diacyl-sn-glycero-3-phosphocholine + S-adenosyl-L-homocysteine + H(+) [RHEA:32739]
